Organism: Pseudomonas corrugata. Proteins placed by automatic annotation (unreviewed entries).

Sub-pathway: dUMP from dCTP (dUTP route)
Step 1 of 2: dCTP deaminase (EC 3.5.4.13). Genes: dcd (ALQ77_04602, A0A3M3DVS1)
  dCTP + H2O + H(+) = dUTP + NH4(+) [RHEA:22680]
Step 2 of 2: dUTP diphosphatase (EC 3.6.1.23). Genes: dut (ALQ77_03800, A0A3M3EF77)
  dUTP + H2O = dUMP + diphosphate + H(+) [RHEA:10248]

Pathway: dUMP biosynthesis (pyrimidine metabolism) in Pseudomonas corrugata.
